Organism: Anaerotruncus colihominis DSM 17241. Proteins placed by automatic annotation (unreviewed entries).

Sub-pathway: sirohydrochlorin from precorrin-2
Step 1 of 1: precorrin-2 dehydrogenase (EC 1.3.1.76). Genes: ANACOL_00810 (B0P7S1)
  precorrin-2 + NAD(+) = sirohydrochlorin + NADH + 2 H(+) [RHEA:15613]

Pathway: siroheme biosynthesis (porphyrin-containing compound metabolism) in Anaerotruncus colihominis DSM 17241.
